Prephenate biosynthesis in Acetivibrio mesophilus

Class: Metabolic intermediate biosynthesis. Proteins placed by automatic annotation (unreviewed entries).

Sub-pathway: prephenate from chorismate
Step 1 of 1: chorismate mutase (EC 5.4.99.5). Genes: aroH (EFD62_12880, A0A4Q0I2B6)
  chorismate = prephenate [RHEA:13897]
